Organism: Pseudomonas nabeulensis. Proteins placed by automatic annotation (unreviewed entries).

Member: cysteine desulfurase (EC 2.8.1.7). Genes: iscS (DYL61_20520, A0A4Z0AWZ9)
  (sulfur carrier)-H + L-cysteine = (sulfur carrier)-SH + L-alanine [RHEA:43892]

Pathway: iron-sulfur cluster biosynthesis (cofactor biosynthesis) in Pseudomonas nabeulensis.
